# Clostridium perfringens C746

Carbohydrate-active enzymes of this genome, by CAZy family (locus or protein name [GenBank protein]).
Taxonomy ID: 1502
Lineage: cellular organisms; Bacteria; Bacillati; Bacillota; Clostridia; Eubacteriales; Clostridiaceae; Clostridium
Glycoside Hydrolases (GH) in 38 proteins; GlycosylTransferases (GT) in 24 proteins; Polysaccharide Lyases (PL) in 2 proteins; Carbohydrate Esterases (CE) in 8 proteins; Carbohydrate-Binding Modules (CBM) in 9 proteins

GH1
  KLF23_11870 [UBK60464.1]
GH2
  KLF23_04010 [UBK61489.1]
  KLF23_03745 [UBK61442.1]
GH13
  KLF23_02150 [UBK61152.1]
GH20
  KLF23_05090 [UBK61672.1]
  KLF23_05555 [UBK61759.1]
GH23
  KLF23_10080 [UBK60155.1]
GH25
  KLF23_06840 [UBK59544.1]
  KLF23_04390 [UBK61557.1]
GH29
  KLF23_03215 [UBK61347.1]
GH31
  KLF23_12065 [UBK60492.1]
GH32
  KLF23_04850 [UBK61635.1]
  KLF23_07820 [UBK59731.1]
GH33
  KLF23_04550 (NanH) [UBK61587.1]
GH36
  KLF23_02450 [UBK61207.1]
GH38
  KLF23_07300 [UBK59632.1]
  KLF23_10535 [UBK60242.1]
  KLF23_04140 [UBK61508.1]
GH42
  KLF23_00845 [UBK61969.1]
GH63
  KLF23_01855 [UBK61096.1]
GH73
  KLF23_03020 [UBK61311.1]
  KLF23_06505 [UBK61940.1]
GH77
  KLF23_12060 (MalQ) [UBK60491.1]
GH84
  KLF23_06525 (fragment) [UBK61942.1]
GH88
  KLF23_02055 [UBK61134.1]
GH112
  KLF23_02720 (GnpA) [UBK61258.1]
GH123
  KLF23_06640 [UBK61963.1]
GH125
  KLF23_02180 [UBK61158.1]
GH126
  KLF23_10075 [UBK60154.1]
GH133
  KLF23_12050 [UBK60489.1]
GHnc
  KLF23_00210 [UBK60820.1]
  KLF23_13905 [UBK62051.1]
  KLF23_07435 [UBK59658.1]
GT1
  KLF23_02360 (fragment) [UBK61192.1]
  KLF23_02355 (fragment) [UBK61191.1]
GT2
  KLF23_03540 [UBK61403.1]
  KLF23_10500 [UBK60235.1]
  KLF23_02905 [UBK61289.1]
  KLF23_02975 [UBK61303.1]
GT4
  KLF23_02370 [UBK61194.1]
  KLF23_11290 [UBK60380.1]
  KLF23_11265 [UBK60375.1]
GT5
  KLF23_00460 (GlgA) [UBK61967.1]
GT26
  KLF23_09475 [UBK60042.1]
GT28
  KLF23_11200 [UBK62008.1]
  KLF23_10460 (fragment) [UBK62006.1]
GT35
  KLF23_12055 [UBK60490.1]
  KLF23_00465 [UBK60859.1]
GT51
  KLF23_09930 [UBK60126.1]
GT119
  KLF23_09415 (SpovE) [UBK60031.1]
  KLF23_10800 (RodA) [UBK60293.1]
  KLF23_01710 [UBK61069.1]
GT128
  KLF23_02375 [UBK61195.1]
GTnc
  KLF23_01365 [UBK61008.1]
  KLF23_01370 [UBK61009.1]
  KLF23_09470 [UBK60041.1]
  KLF23_01380 [UBK61011.1]
PL8
  KLF23_02025 [UBK61128.1]
PL12
  KLF23_02085 [UBK61140.1]
CE4
  KLF23_09670 (PdaB) [UBK60076.1]
  KLF23_03985 [UBK61484.1]
  KLF23_09460 (PdaA) [UBK60039.1]
  KLF23_08170 [UBK59795.1]
  KLF23_07555 [UBK59682.1]
  KLF23_07700 [UBK59708.1]
  KLF23_07870 [UBK59739.1]
CE9
  KLF23_11020 (NagA) [UBK60334.1]
CBM32+CBM51+CBM51
  KLF23_06675 [UBK59514.1]
CBM34+GH13
  KLF23_03880 [UBK61465.1]
CBM48+GH13
  KLF23_08060 (GlgB) [UBK59774.1]
  KLF23_08055 (PulA) [UBK59773.1]
  KLF23_00455 (GlgB) [UBK60858.1]
  KLF23_07875 (PulA) [UBK59740.1]
CBM50
  KLF23_11245 [UBK60371.1]
CBM51
  KLF23_09490 (fragment) [UBK60045.1]